FoF1-type ATP synthase in Veillonella parvula DSM 2008

Genome GCF_000024945.1 (Negativicutes); 8 of 12 orthologous groups present.

- AtpA, FoF1-type ATP synthase, alpha subunit (COG0056; EC 7.1.2.2): VPAR_RS07855 (WP_012864785.1, 512 aa)
- AtpD, FoF1-type ATP synthase, beta subunit (COG0055; EC 7.1.2.2): VPAR_RS07845 (WP_012864783.1, 474 aa)
- AtpG, FoF1-type ATP synthase, gamma subunit (COG0224; EC 7.1.2.2): VPAR_RS07850 (WP_012864784.1, 284 aa)
- AtpH, FoF1-type ATP synthase, delta subunit (COG0712; EC 7.1.2.2): VPAR_RS07860 (WP_012864786.1, 183 aa)
- AtpC, FoF1-type ATP synthase, epsilon subunit (COG0355; EC 7.1.2.2): VPAR_RS07840 (WP_012864782.1, 135 aa)
- AtpB, FoF1-type ATP synthase, membrane subunit a (COG0356; EC 7.1.2.2): VPAR_RS07875 (WP_012864788.1, 232 aa)
- AtpF, FoF1-type ATP synthase, membrane subunit b or b' (COG0711; EC 7.1.2.2): VPAR_RS07865 (WP_012864787.1, 165 aa)
- AtpE, FoF1-type ATP synthase, membrane subunit c/Archaeal/vacuolar-type H+-ATPase, subunit K (COG0636; EC 7.1.2.2): VPAR_RS07870 (WP_004695064.1, 75 aa)
Not found in this genome: AtpI (COG3312), AtpZ (COG5336), Atp1 (COG5756), AtpR (COG5757)
